# Protein modification > glycosylation > N-linked glycosylation > dolichol-phosphate-linked oligosaccharide precursor assembly > alpha-1,6 mannosyltransferase (ALG12)

Organism: Lupinus albus
Source: MapMan bin assignment (PLAZA 5.0)

Genes assigned to this bin (1):
- Lalb_Chr12g0210581

Identifier: 18.1.1.4.6
Parent bin: Protein modification > glycosylation > N-linked glycosylation > dolichol-phosphate-linked oligosaccharide precursor assembly
